Sec pathway in Ktedonobacterales bacterium

Genome GCA_030167145.1 (Chloroflexota); 7 of 9 orthologous groups present.

- SecA, Preprotein translocase subunit SecA (COG0653): OJF49_004320 (WIG61572.1, 967 aa)
- SecE, Preprotein translocase subunit SecE (COG0690): OJF49_001607 (WIG58860.1, 146 aa)
- SecG, Protein translocase subunit SecG (COG1314): OJF49_004602 (WIG61853.1, 81 aa)
- SecY, Preprotein translocase subunit SecY (COG0201): OJF49_003001 (WIG60253.1, 446 aa)
- Srp, Signal recognition particle GTPase Srp/Ffh (COG0541): OJF49_001586 (WIG58839.1, 470 aa)
- FtsY, Signal recognition particle GTPase FtsY (COG0552): OJF49_000012 (WIG57268.1, 420 aa)
- YidC, Membrane protein insertase Oxa1/YidC/SpoIIIJ (COG0706): OJF49_002583 (WIG59836.1, 492 aa)
Not found in this genome: SecB (COG1952), Oxa1 (COG1422)
